Organism: Brassica oleracea
Source: MapMan bin assignment (PLAZA 5.0)

Genes assigned to this bin (1):
- BolC5t29425H

MapMan bin: Secondary metabolism > terpenoids > carotenoid biosynthesis > xanthophylls > violaxanthin de-epoxidase (VDE)
Identifier: 9.1.6.2.2
Parent bin: Secondary metabolism > terpenoids > carotenoid biosynthesis > xanthophylls
